Pathway: Pentose phosphate pathway - Carnobacterium maltaromaticum
KEGG pathway cml00030
Organism: Carnobacterium maltaromaticum (Prokaryotes > Bacteria > Bacilli > Carnobacterium)
Genes are placed on KEGG's reference pathway by orthology. The organism may not use every step.
Class: Metabolism > Carbohydrate metabolism

The pentose phosphate pathway is a process of glucose turnover that produces NADPH as reducing equivalents and pentoses as essential parts of nucleotides. There are two different phases in the pathway. One is irreversible oxidative phase in which glucose-6P is converted to ribulose-5P by oxidative decarboxylation, and NADPH is generated. The other is reversible non-oxidative phase in which phosphorylated sugars are interconverted to generate xylulose-5P, ribulose-5P, and ribose-5P. Phosphoribosyl pyrophosphate (PRPP) formed from ribose-5P is an activated compound used in the biosynthesis of histidine and purine/pyrimidine nucleotides. This pathway map also shows the Entner-Doudoroff pathway where 6-P-gluconate is dehydrated and then cleaved into pyruvate and glyceraldehyde-3P.

Pentose phosphate pathway (Pentose phosphate cycle) (module M00004, complete in this genome):
1) beta-D-Glucose 6-phosphate => D-Glucono-1,5-lactone 6-phosphate. beta-D-Glucose 6-phosphate + NADP+ <=> D-Glucono-1,5-lactone 6-phosphate + NADPH + H+ (R02736, EC 1.1.1.363, 1.1.1.49). Catalysed by glucose-6-phosphate 1-dehydrogenase: zwf (BN424_2064). Alternatively: beta-D-Glucose 6-phosphate + NAD+ <=> D-Glucono-1,5-lactone 6-phosphate + NADH + H+ (R10907, EC 1.1.1.363). Catalysed by glucose-6-phosphate 1-dehydrogenase: zwf.
2) D-Glucono-1,5-lactone 6-phosphate => 6-Phospho-D-gluconate. D-Glucono-1,5-lactone 6-phosphate + H2O <=> 6-Phospho-D-gluconate (R02035, EC 3.1.1.31). Catalysed by 6-phosphogluconolactonase: ywcC (BN424_759).
3) 6-Phospho-D-gluconate => D-Ribulose 5-phosphate. 6-Phospho-D-gluconate + NADP+ <=> D-Ribulose 5-phosphate + CO2 + NADPH + H+ (R01528, EC 1.1.1.44). Catalysed by 6-phosphogluconate dehydrogenase: gnd (BN424_2179), gnd (BN424_555). Alternatively: 6-Phospho-D-gluconate + NAD+ <=> D-Ribulose 5-phosphate + CO2 + NADH + H+ (R10221, EC 1.1.1.343). Catalysed by 6-phosphogluconate dehydrogenase: gnd.
4) D-Ribulose 5-phosphate <=> D-Xylulose 5-phosphate (R01529, EC 5.1.3.1). Catalysed by ribulose-phosphate 3-epimerase: rpe (BN424_1463).
5) From the product of step 3: D-Ribulose 5-phosphate <=> D-Ribose 5-phosphate. D-Ribose 5-phosphate <=> D-Ribulose 5-phosphate (R01056, EC 5.3.1.6). Catalysed by ribose 5-phosphate isomerase A: rpiA (BN424_564).
6) D-Ribose 5-phosphate + D-Xylulose 5-phosphate <=> Sedoheptulose 7-phosphate + D-Glyceraldehyde 3-phosphate. Sedoheptulose 7-phosphate + D-Glyceraldehyde 3-phosphate <=> D-Ribose 5-phosphate + D-Xylulose 5-phosphate (R01641, EC 2.2.1.1). Catalysed by transketolase: tkt (BN424_1949).
7) Sedoheptulose 7-phosphate + D-Glyceraldehyde 3-phosphate <=> D-Erythrose 4-phosphate + D-Fructose 6-phosphate (R08575, EC 2.2.1.2). Catalysed by transaldolase: tal2 (BN424_242).
8) D-Erythrose 4-phosphate + D-Xylulose 5-phosphate <=> D-Fructose 6-phosphate + D-Glyceraldehyde 3-phosphate. D-Fructose 6-phosphate + D-Glyceraldehyde 3-phosphate <=> D-Erythrose 4-phosphate + D-Xylulose 5-phosphate (R01067, EC 2.2.1.1). Catalysed by transketolase: tkt.
9) D-Fructose 6-phosphate <=> alpha-D-Glucose 6-phosphate. alpha-D-Glucose 6-phosphate <=> D-Fructose 6-phosphate (R13199, EC 5.3.1.9). Catalysed by glucose-6-phosphate isomerase: pgi (BN424_1028).
10) alpha-D-Glucose 6-phosphate <=> beta-D-Glucose 6-phosphate (R02739, EC 5.3.1.9). Catalysed by glucose-6-phosphate isomerase: pgi.

Formaldehyde assimilation, ribulose monophosphate pathway (module M00345, partly present):
1) D-Ribulose 5-phosphate + Formaldehyde <=> D-arabino-Hex-3-ulose 6-phosphate. Reaction R05338. No gene is listed for this step.
2) D-arabino-Hex-3-ulose 6-phosphate <=> D-Fructose 6-phosphate. Reaction R05339. No gene is listed for this step.
3) D-Fructose 6-phosphate => D-Fructose 1,6-bisphosphate. ATP + D-Fructose 6-phosphate <=> ADP + D-Fructose 1,6-bisphosphate (R00756, EC 2.7.1.11). Catalysed by 6-phosphofructokinase 1: pfkA (BN424_1516).
4) D-Fructose 1,6-bisphosphate <=> D-Glyceraldehyde 3-phosphate. D-Fructose 1,6-bisphosphate <=> Glycerone phosphate + D-Glyceraldehyde 3-phosphate (R01068, EC 4.1.2.13). Catalysed by fructose-bisphosphate aldolase, class II: fba (BN424_184).

Further reactions:
- D-Ribose 5-phosphate <=> 5-Phospho-alpha-D-ribose 1-diphosphate. ATP + D-Ribose 5-phosphate <=> AMP + 5-Phospho-alpha-D-ribose 1-diphosphate (R01049, EC 2.7.6.1). Catalysed by ribose-phosphate pyrophosphokinase: prs2 (BN424_181), prs (BN424_453).
- 2-Dehydro-3-deoxy-D-gluconate => 2-Dehydro-3-deoxy-6-phospho-D-gluconate. ATP + 2-Dehydro-3-deoxy-D-gluconate <=> ADP + 2-Dehydro-3-deoxy-6-phospho-D-gluconate (R01541, EC 2.7.1.45). Catalysed by 2-dehydro-3-deoxygluconokinase: BN424_2996.
- D-Fructose 1,6-bisphosphate => D-Fructose 6-phosphate. D-Fructose 1,6-bisphosphate + H2O <=> D-Fructose 6-phosphate + Orthophosphate (R00762, EC 3.1.3.11). Catalysed by fructose-1,6-bisphosphatase III: fbp (BN424_890).
- alpha-D-Glucose 6-phosphate <=> beta-D-Fructose 6-phosphate (R02740, EC 5.3.1.9). Catalysed by glucose-6-phosphate isomerase: pgi.
- D-Gluconic acid => 6-Phospho-D-gluconate. ATP + D-Gluconic acid <=> ADP + 6-Phospho-D-gluconate (R01737, EC 2.7.1.12). Catalysed by gluconokinase: gntK (BN424_556).
- D-Ribose <=> D-Ribose 5-phosphate. ATP + D-Ribose <=> ADP + D-Ribose 5-phosphate (R01051, EC 2.7.1.15). Catalysed by ribokinase: rbsK (BN424_2895).
- alpha-D-Ribose 1-phosphate <=> D-Ribose 5-phosphate (R01057, EC 5.4.2.2, 5.4.2.7). Catalysed by phosphoglucomutase: pgcA (BN424_2704); phosphopentomutase: deoB (BN424_1524), deoB (BN424_2815).
- 2-Deoxy-D-ribose 1-phosphate <=> 2-Deoxy-D-ribose 5-phosphate (R02749, EC 5.4.2.7). Catalysed by phosphopentomutase: deoB.
- 2-Deoxy-D-ribose 5-phosphate <=> D-Glyceraldehyde 3-phosphate. 2-Deoxy-D-ribose 5-phosphate <=> D-Glyceraldehyde 3-phosphate + Acetaldehyde (R01066, EC 4.1.2.4). Catalysed by deoxyribose-phosphate aldolase: deoC (BN424_1803), deoC (BN424_2822).
- Deoxyribose <=> 2-Deoxy-D-ribose 5-phosphate. 2-Deoxy-D-ribose 5-phosphate + ADP <=> Deoxyribose + ATP (R02750, EC 2.7.1.15). Catalysed by ribokinase: rbsK.

Modules complete in this genome:
- Pentose phosphate pathway (Pentose phosphate cycle) (M00004)
- PRPP biosynthesis, ribose-5P => PRPP (M00005)
- Pentose phosphate pathway, oxidative phase, glucose-6P => ribulose-5P (M00006)
- Pentose phosphate pathway, non-oxidative phase, fructose-6P => ribose-5P (M00007)
